Porphyrin metabolism - Shewanella aegiceratis
KEGG pathway saeg00860
Organism: Shewanella aegiceratis (Prokaryotes > Bacteria > other Gammaproteobacteria > Shewanella)
Genes are placed on KEGG's reference pathway by orthology. The organism may not use every step.
Class: Metabolism > Metabolism of cofactors and vitamins

Porphyrins are a group of chemical compounds with the backbone ring structure consisting of four linked pyrrole units. Metal complexes of porphyrins, as well as those of corrinoids with the one-carbon shorter ring structure, play important biological roles. They include iron-containing heme, magnesium-containing chlorophyll, nickel-containing coenzyme F430 and cobalt-containing cobamide (such as vitamin B12 coenzyme) as shown in this map.

Heme biosynthesis, plants and bacteria, glutamate => heme (module M00121, complete in this genome)
1) L-Glutamate => L-Glutamyl-tRNA(Glu). tRNA(Glu) + L-Glutamate + ATP <=> L-Glutamyl-tRNA(Glu) + Diphosphate + AMP (R05578, EC 6.1.1.17). Catalysed by glutamyl-tRNA synthetase: gltX (K0H80_07305).
2) L-Glutamyl-tRNA(Glu) => (S)-4-Amino-5-oxopentanoate. L-Glutamyl-tRNA(Glu) + NADPH + H+ <=> (S)-4-Amino-5-oxopentanoate + tRNA(Glu) + NADP+ (R04109, EC 1.2.1.70). Catalysed by glutamyl-tRNA reductase: hemA (K0H80_14870).
3) (S)-4-Amino-5-oxopentanoate => 5-Aminolevulinate. 5-Aminolevulinate <=> (S)-4-Amino-5-oxopentanoate (R02272, EC 5.4.3.8). Catalysed by glutamate-1-semialdehyde 2,1-aminomutase: hemL (K0H80_05045).
4) 5-Aminolevulinate => Porphobilinogen. 2 5-Aminolevulinate <=> Porphobilinogen + 2 H2O (R00036, EC 4.2.1.24). Catalysed by porphobilinogen synthase: hemB (K0H80_17260).
5) Porphobilinogen => Hydroxymethylbilane. 4 Porphobilinogen + H2O <=> Hydroxymethylbilane + 4 Ammonia (R00084, EC 2.5.1.61). Catalysed by hydroxymethylbilane synthase: hemC (K0H80_01600).
6) Hydroxymethylbilane => Uroporphyrinogen III. Hydroxymethylbilane <=> Uroporphyrinogen III + H2O (R03165, EC 4.2.1.75). Catalysed by uroporphyrinogen-III synthase: K0H80_01595.
7) Uroporphyrinogen III => Coproporphyrinogen III. Uroporphyrinogen III <=> Coproporphyrinogen III + 4 CO2 (R03197, EC 4.1.1.37). Catalysed by uroporphyrinogen decarboxylase: hemE (K0H80_17460).
8) Coproporphyrinogen III => Protoporphyrinogen IX. Coproporphyrinogen III + Oxygen <=> Protoporphyrinogen IX + 2 CO2 + 2 H2O (R03220, EC 1.3.3.3). Catalysed by coproporphyrinogen III oxidase: hemF (K0H80_19100). Alternatively: Coproporphyrinogen III + 2 S-Adenosyl-L-methionine <=> Protoporphyrinogen IX + 2 CO2 + 2 L-Methionine + 2 5'-Deoxyadenosine (R06895, EC 1.3.98.3). Catalysed by oxygen-independent coproporphyrinogen III oxidase: hemN (K0H80_19035).
9) Protoporphyrinogen IX => Protoporphyrin. Protoporphyrinogen IX + 3 Quinone <=> Protoporphyrin + 3 Hydroquinone (R09489, EC 1.3.5.3). Catalysed by menaquinone-dependent protoporphyrinogen oxidase: hemG (K0H80_00110), hemG (K0H80_00120), hemG (K0H80_03445).
10) Protoporphyrin => Heme. Protoporphyrin + Fe2+ <=> Heme + 2 H+ (R00310, EC 4.98.1.1). Catalysed by protoporphyrin/coproporphyrin ferrochelatase: hemH (K0H80_05690), hemH (K0H80_11360).

Cobalamin biosynthesis, cobyrinate a,c-diamide => cobalamin (module M00122, complete in this genome)
1) Cob(II)yrinate a,c diamide => Adenosyl cobyrinate a,c diamide. 2 ATP + 2 Cob(II)yrinate a,c diamide + [Reduced NADPH---hemoprotein reductase] <=> 2 Triphosphate + 2 Adenosyl cobyrinate a,c diamide + [Oxidized NADPH---hemoprotein reductase] (R12184, EC 2.5.1.17). Catalysed by cob(I)alamin adenosyltransferase: cobO (K0H80_03645).
2) Adenosyl cobyrinate a,c diamide => Adenosyl cobyrinate hexaamide. Adenosyl cobyrinate a,c diamide + 4 L-Glutamine + 4 ATP + 4 H2O <=> Adenosyl cobyrinate hexaamide + 4 L-Glutamate + 4 Orthophosphate + 4 ADP (R05225, EC 6.3.5.10). Catalysed by adenosylcobyric acid synthase: K0H80_03640.
3) Adenosyl cobyrinate hexaamide => Adenosyl cobinamide. ATP + Adenosyl cobyrinate hexaamide + (R)-1-Aminopropan-2-ol <=> ADP + Orthophosphate + Adenosyl cobinamide (R07302, EC 6.3.1.10). Catalysed by adenosylcobinamide-phosphate synthase: K0H80_05115.
4) Adenosyl cobinamide => Adenosyl cobinamide phosphate. Adenosyl cobinamide + ATP <=> Adenosyl cobinamide phosphate + ADP (R05221, EC 2.7.1.156). Catalysed by adenosylcobinamide kinase / adenosylcobinamide-phosphate guanylyltransferase: cobU (K0H80_03635). Alternatively: Adenosyl cobinamide + GTP <=> Adenosyl cobinamide phosphate + GDP (R06558, EC 2.7.1.156). Catalysed by adenosylcobinamide kinase / adenosylcobinamide-phosphate guanylyltransferase: cobU.
Alternative to steps 3-4: Adenosyl cobyrinate hexaamide => Adenosyl cobinamide phosphate. Adenosyl cobyrinate hexaamide + D-1-Aminopropan-2-ol O-phosphate + ATP <=> Adenosyl cobinamide phosphate + ADP + Orthophosphate (R06529, EC 6.3.1.10). Catalysed by adenosylcobinamide-phosphate synthase: K0H80_05115.
5) Adenosyl cobinamide phosphate => Adenosine-GDP-cobinamide. Adenosyl cobinamide phosphate + GTP <=> Adenosine-GDP-cobinamide + Diphosphate (R05222, EC 2.7.7.62). Catalysed by adenosylcobinamide kinase / adenosylcobinamide-phosphate guanylyltransferase: cobU.
6) New starting compound: Dimethylbenzimidazole => N1-(5-Phospho-alpha-D-ribosyl)-5,6-dimethylbenzimidazole. Nicotinate D-ribonucleotide + Dimethylbenzimidazole <=> Nicotinate + N1-(5-Phospho-alpha-D-ribosyl)-5,6-dimethylbenzimidazole + H+ (R04148, EC 2.4.2.21). Catalysed by nicotinate-nucleotide--dimethylbenzimidazole phosphoribosyltransferase: cobT (K0H80_03625).
7) N1-(5-Phospho-alpha-D-ribosyl)-5,6-dimethylbenzimidazole => alpha-Ribazole. N1-(5-Phospho-alpha-D-ribosyl)-5,6-dimethylbenzimidazole + H2O <=> alpha-Ribazole + Orthophosphate (R04594, EC 3.1.3.73). Catalysed by alpha-ribazole phosphatase: K0H80_03610.
8) Adenosine-GDP-cobinamide + alpha-Ribazole => Cobamide coenzyme. Cobamide coenzyme + GMP <=> Adenosine-GDP-cobinamide + alpha-Ribazole (R05223, EC 2.7.8.26). Catalysed by adenosylcobinamide-GDP ribazoletransferase: K0H80_03630.

Siroheme biosynthesis, glutamyl-tRNA => siroheme (module M00846, partly present)
1) L-Glutamyl-tRNA(Glu) => (S)-4-Amino-5-oxopentanoate. Reaction R04109 (hemA), as in step 2 of module M00121.
2) (S)-4-Amino-5-oxopentanoate => 5-Aminolevulinate. Reaction R02272 (hemL), as in step 3 of module M00121.
3) 5-Aminolevulinate => Porphobilinogen. Reaction R00036 (hemB), as in step 4 of module M00121.
4) Porphobilinogen => Hydroxymethylbilane. Reaction R00084 (hemC), as in step 5 of module M00121.
5) Hydroxymethylbilane => Uroporphyrinogen III. Reaction R03165 (K0H80_01595), as in step 6 of module M00121.
6) Uroporphyrinogen III => Precorrin 2. 2 S-Adenosyl-L-methionine + Uroporphyrinogen III <=> 2 S-Adenosyl-L-homocysteine + Precorrin 2 (R03194, EC 2.1.1.107). Catalysed by uroporphyrin-III C-methyltransferase: cobA (K0H80_03415); uroporphyrin-III C-methyltransferase: K0H80_01590.
7) Precorrin 2 => Sirohydrochlorin. Precorrin 2 + NAD+ <=> Sirohydrochlorin + NADH + H+ (R03947, EC 1.3.1.76). Catalysed by precorrin-2 dehydrogenase: K0H80_11890.
8) Sirohydrochlorin => Siroheme. Reaction R02864. No gene is listed for this step.

Further reactions
Coproporphyrin III => Fe-coproporphyrin III. Fe-coproporphyrin III + 2 H+ <=> Coproporphyrin III + Fe2+ (R11329, EC 4.99.1.9). Catalysed by protoporphyrin/coproporphyrin ferrochelatase: hemH.
Cob(I)yrinate a,c diamide => Adenosyl cobyrinate a,c diamide. Cob(I)yrinate a,c diamide + ATP <=> Adenosyl cobyrinate a,c diamide + Triphosphate (R05220, EC 2.5.1.17). Catalysed by cob(I)alamin adenosyltransferase: cobO.
Uroporphyrinogen I => Coproporphyrinogen I. Uroporphyrinogen I <=> Coproporphyrinogen I + 4 CO2 (R04972, EC 4.1.1.37). Catalysed by uroporphyrinogen decarboxylase: hemE.
Fe2+ => Fe3+. Oxygen + 4 Fe2+ + 4 H+ <=> 4 Fe3+ + 2 H2O (R00078, EC 1.16.3.1). Catalysed by bacterioferritin: bfr (K0H80_14660), bfr (K0H80_14665).
Heme => Heme O. Heme + H2O + trans,trans-Farnesyl diphosphate <=> Heme O + Diphosphate (R07411, EC 2.5.1.141). Catalysed by heme o synthase: cyoE (K0H80_00580), cyoE (K0H80_01875).
Heme O => Heme A. Heme O + H2O + 2 Acceptor <=> Heme A + 2 Reduced acceptor (R07412, EC 1.17.99.9). Catalysed by heme a synthase: K0H80_00585.
Cob(I)alamin => Cobamide coenzyme. ATP + Cob(I)alamin <=> Triphosphate + Cobamide coenzyme (R01492, EC 2.5.1.17). Catalysed by cob(I)alamin adenosyltransferase: cobO.
Cobinamide => Adenosyl cobinamide. ATP + Cobinamide <=> Triphosphate + Adenosyl cobinamide (R07268, EC 2.5.1.17). Catalysed by cob(I)alamin adenosyltransferase: cobO.

Modules complete in this genome
Heme biosynthesis, plants and bacteria, glutamate => heme (M00121)
Cobalamin biosynthesis, cobyrinate a,c-diamide => cobalamin (M00122)
